MapMan bin: Coenzyme metabolism > biotin biosynthesis > biotin:protein ligase
Species: Utricularia gibba
Database: MapMan bin assignment (PLAZA 5.0)
Identifier: 7.6.4
Parent bin: Coenzyme metabolism > biotin biosynthesis

Genes assigned to this bin (1):
- unitig_46.g18427
